Vibrio cholerae infection - Pseudomonas taiwanensis
KEGG pathway ptai05110
Organism: Pseudomonas taiwanensis (Prokaryotes > Bacteria > other Gammaproteobacteria > Pseudomonas)
Derived from the reference map by orthology, which does not show that the pathway is active here.
Class: Human Diseases > Infectious disease: bacterial

Genes:
* gbpA (ICN73_08295): N-acetylglucosamine-binding protein A [K21712]
